EMBL GEMs Roseobacter denitrificans OCh 114: PHAs Metabolism
Organism: Roseobacter denitrificans OCh 114
14 reactions and 1 gene.
The model file names no subsystems; reactions are grouped by the subsystem or pathway that their identifiers have in BiGG, VMH, KEGG or MetaCyc, so a group may be only a fragment of its pathway.

1. DPHAPC100
   Coenzyme A + C10:0-Medium-chain length Polyhydroxyalkanoate. => (R)-Hydroxydecanoyl-CoA + Medium-chain length Polyhydroxyalkanoate growing.  (cytosol)

2. PHAPC100
   (R)-Hydroxydecanoyl-CoA + Medium-chain length Polyhydroxyalkanoate growing. => Coenzyme A + C10:0-Medium-chain length Polyhydroxyalkanoate.  (cytosol)
   Genes: WP_011568116.1

3. PHAPC120
   (R)-3-Hydroxydodecanoyl-CoA + Medium-chain length Polyhydroxyalkanoate growing. => Coenzyme A + C12:0-Medium-chain length Polyhydroxyalkanoate.  (cytosol)
   Genes: WP_011568116.1

4. DPHAPC120
   Coenzyme A + C12:0-Medium-chain length Polyhydroxyalkanoate. => (R)-3-Hydroxydodecanoyl-CoA + Medium-chain length Polyhydroxyalkanoate growing.  (cytosol)

5. PHAPC121
   (R)-Hydroxydodecanoyl-5-en-CoA + Medium-chain length Polyhydroxyalkanoate growing. => Coenzyme A + C12:1-Medium-chain length Polyhydroxyalkanoate.  (cytosol)
   Genes: WP_011568116.1

6. DPHAPC121
   Coenzyme A + C12:1-Medium-chain length Polyhydroxyalkanoate. => (R)-Hydroxydodecanoyl-5-en-CoA + Medium-chain length Polyhydroxyalkanoate growing.  (cytosol)

7. PHAPC140
   (R)-3-hydroxytetradecanoyl-coa + Medium-chain length Polyhydroxyalkanoate growing. => Coenzyme A + C14:0-Medium-chain length Polyhydroxyalkanoate.  (cytosol)
   Genes: WP_011568116.1

8. DPHAPC140
   Coenzyme A + C14:0-Medium-chain length Polyhydroxyalkanoate. => (R)-3-hydroxytetradecanoyl-coa + Medium-chain length Polyhydroxyalkanoate growing.  (cytosol)

9. PHAPC141
   (R)-3-hydroxy-cis-myristol-7-eoyl-CoA + Medium-chain length Polyhydroxyalkanoate growing. => Coenzyme A + C14:1-Medium-chain length Polyhydroxyalkanoate.  (cytosol)
   Genes: WP_011568116.1

10. DPHAPC141
   Coenzyme A + C14:1-Medium-chain length Polyhydroxyalkanoate. => (R)-3-hydroxy-cis-myristol-7-eoyl-CoA + Medium-chain length Polyhydroxyalkanoate growing.  (cytosol)

11. PHAPC60
   (R)-Hydroxyhexanoyl-CoA + Medium-chain length Polyhydroxyalkanoate growing. => Coenzyme A + C6:0-Medium-chain length Polyhydroxyalkanoate  (cytosol)
   Genes: WP_011568116.1

12. DPHAPC60
   Coenzyme A + C6:0-Medium-chain length Polyhydroxyalkanoate => (R)-Hydroxyhexanoyl-CoA + Medium-chain length Polyhydroxyalkanoate growing.  (cytosol)

13. PHAPC80
   (R)-Hydroxyoctanoyl-CoA + Medium-chain length Polyhydroxyalkanoate growing. => Coenzyme A + C8:0-Medium-chain length Polyhydroxyalkanoate.  (cytosol)
   Genes: WP_011568116.1

14. DPHAPC80
   Coenzyme A + C8:0-Medium-chain length Polyhydroxyalkanoate. => (R)-Hydroxyoctanoyl-CoA + Medium-chain length Polyhydroxyalkanoate growing.  (cytosol)